A KEGG organism pathway
Organism: Candidatus Odyssella acanthamoebae (Prokaryotes > Bacteria > Alphaproteobacteria > Odyssella)
Genes are placed on KEGG's reference pathway by orthology. The organism may not use every step.

Genes:
  ID47_00055: RNA-binding protein Hfq [K03666]
  ID47_08910: AMP-dependent synthetase [K01897; EC 6.2.1.3]
  ID47_09610: hypothetical protein [K03217]
  ID47_02465: hypothetical protein [K03075]
  ID47_08470: preprotein translocase subunit SecY [K03076]
  ID47_02090: membrane protein [K03210]
  ID47_07980: preprotein translocase subunit SecA [K03070; EC 7.4.2.8]
  ID47_08735: cell division protein FtsY [K03110]
  ID47_10165: hypothetical protein [K03071]
  ID47_01665: RNA-binding protein [K03106; EC 3.6.5.4]

This pathway is Quorum sensing - Candidatus Odyssella acanthamoebae.
KEGG pathway paca02024
Class: Cellular Processes > Cellular community - prokaryotes
